A KEGG organism pathway
Organism: Erysipelothrix larvae (Prokaryotes > Bacteria > other Bacillota > Erysipelothrix)
The steps and any description are KEGG's general ones. This genome's genes are matched to them by orthology.

## Reactions
- Riboflavin => FMN. ATP + Riboflavin <=> ADP + FMN (R00549, EC 2.7.1.26). Catalysed by riboflavin kinase / FMN adenylyltransferase: AOC36_04860.
- FMN => FAD. ATP + FMN <=> Diphosphate + FAD (R00161, EC 2.7.7.2). Catalysed by riboflavin kinase / FMN adenylyltransferase: AOC36_04860.
- FMN => Reduced FMN. Reduced FMN + NAD+ <=> FMN + NADH + H+ (R05705, EC 1.5.1.39). Catalysed by FMN reductase [NAD(P)H]: AOC36_02845.
- FMN => Reduced FMN. Reduced FMN + NADP+ <=> FMN + NADPH + H+ (R05706, EC 1.5.1.38, 1.5.1.39). Catalysed by FMN reductase: AOC36_01600; FMN reductase [NAD(P)H]: AOC36_02845.
- Dimethylallyl diphosphate => Dimethylallyl phosphate. Dimethylallyl diphosphate + H2O <=> Dimethylallyl phosphate + Orthophosphate (R12896, EC 3.6.1.-). Catalysed by ADP-ribose diphosphatase: AOC36_09970.

The pathway described above: Riboflavin metabolism - Erysipelothrix larvae
KEGG pathway erl00740
Class: Metabolism > Metabolism of cofactors and vitamins
